MapMan bin: Protein biosynthesis > ribosome biogenesis > large ribosomal subunit (LSU) > LSU proteome > component RPL6
Species: Helianthus annuus
Database: MapMan bin assignment (PLAZA 5.0)
Identifier: 17.1.2.1.4
Parent bin: Protein biosynthesis > ribosome biogenesis > large ribosomal subunit (LSU) > LSU proteome

Genes assigned to this bin (6):
HanXRQChr01g0018611, HanXRQChr10g0305091, HanXRQChr11g0330521, HanXRQChr16g0519641, HanXRQChr17g0563451, HanXRQChr17g0563471
